Phytohormone action > jasmonic acid > conjugation and degradation > jasmonoyl-amino acid synthetase (JAR1)
Cenchrus purpureus, MapMan bin assignment (PLAZA 5.0)

Identifier: 11.7.3.2
Parent bin: Phytohormone action > jasmonic acid > conjugation and degradation

Genes assigned to this bin (9):
- GWHGAORA040746
- GWHGAORA001721
- GWHGAORA040745
- GWHGAORA043982
- GWHGAORA038998
- GWHGAORA032392
- GWHGAORA040742
- GWHGAORA004034
- GWHGAORA034156
